Carbohydrate-active enzymes of one genome, by CAZy family (locus or protein name [GenBank protein]).
Glycoside Hydrolases (GH) in 12 proteins; GlycosylTransferases (GT) in 23 proteins; Carbohydrate Esterases (CE) in 8 proteins; Carbohydrate-Binding Modules (CBM) in 9 proteins

GH2
  QO263_16300 (EbgA) [WIV11644.1]
GH3
  QO263_06425 (NagZ) [WIV13344.1]
GH4
  QO263_18705 [WIV12101.1]
  QO263_16065 [WIV11597.1]
GH18
  QO263_13760 [WIV11209.1]
GH23
  QO263_10135 [WIV13937.1]
GH29
  QO263_16010 [WIV11586.1]
GH39
  QO263_01075 [WIV12347.1]
GH63
  QO263_16280 [WIV11640.1]
GH73
  QO263_06680 [WIV13385.1]
GH170
  QO263_04650 [WIV13006.1]
GT2
  QO263_08840 [WIV13785.1]
  QO263_13745 [WIV11206.1]
  QO263_13710 [WIV11199.1]
  QO263_08835 [WIV13784.1]
  QO263_12555 [WIV10982.1]
  QO263_13715 [WIV11200.1]
  QO263_01285 [WIV12388.1]
GT4
  QO263_18770 [WIV12114.1]
  QO263_13740 [WIV11205.1]
  QO263_18790 [WIV12118.1]
  QO263_04610 [WIV12998.1]
  QO263_01160 [WIV12364.1]
  QO263_07055 [WIV13458.1]
  QO263_18590 [WIV12079.1]
  QO263_18760 [WIV12112.1]
  QO263_07060 [WIV13459.1]
GT8
  QO263_08890 [WIV13795.1]
GT26
  QO263_07090 [WIV13465.1]
GT28
  QO263_13925 (MurG) [WIV11241.1]
GT51
  QO263_11220 [WIV10727.1]
GT119
  QO263_09245 (RodA) [WIV13861.1]
  QO263_09735 [WIV10443.1]
GTnc
  QO263_12110 [WIV10895.1]
CE4
  QO263_01605 [WIV12449.1]
  QO263_02105 [WIV12541.1]
  QO263_12180 [WIV10909.1]
  QO263_15205 [WIV11429.1]
  QO263_02620 [WIV12623.1]
  QO263_01915 [WIV12510.1]
CE9
  QO263_17695 (NagA) [WIV11906.1]
  QO263_18700 (NagA) [WIV12100.1]
CBM50
  QO263_12305 [WIV10934.1]
  QO263_01935 [WIV12513.1]
  QO263_08560 [WIV13732.1]
  QO263_00715 [WIV12278.1]
  QO263_00165 [WIV12169.1]
  QO263_01450 [WIV12420.1]
  QO263_14820 (fragment) [WIV11374.1]
CBM50+CBM50+CBM50+CBM50+CBM50+CBM50
  QO263_01155 [WIV12363.1]
CBM50+CBM50+GH18
  QO263_09560 [WIV10408.1]

Together, these records describe Proteiniborus sp. MB09-C3.